A KEGG organism pathway
Organism: Streptomyces griseorubiginosus (Prokaryotes > Bacteria > Actinomycetota > Streptomyces)
Genes are placed on KEGG's reference pathway by orthology. The organism may not use every step.

Reaction sequence 1:
Step 1: 3-Phospho-D-glycerate => 3-Phosphonooxypyruvate. 3-Phospho-D-glycerate + NAD+ <=> 3-Phosphonooxypyruvate + NADH + H+ (R01513, EC 1.1.1.95). Catalysed by D-3-phosphoglycerate dehydrogenase / 2-oxoglutarate reductase: serA_2 (DWG14_02554), yoaD (DWG14_05499).
Step 2: 3-Phosphonooxypyruvate => O-Phospho-L-serine. O-Phospho-L-serine + 2-Oxoglutarate <=> 3-Phosphonooxypyruvate + L-Glutamate (R04173, EC 2.6.1.52). Catalysed by phosphoserine aminotransferase: serC (DWG14_04724).
Step 3: O-Phospho-L-serine => L-Serine. O-Phospho-L-serine + H2O <=> L-Serine + Orthophosphate (R00582, EC 3.1.3.3). Catalysed by phosphoserine phosphatase: DWG14_04290, DWG14_06608.

Reaction sequence 2:
Step 1: 5-Amino-6-(1-D-ribitylamino)uracil => 5-Amino-5-(4-hydroxybenzyl)-6-(D-ribitylimino)-5,6-dihydrouracil. 5-Amino-6-(1-D-ribitylamino)uracil + L-Tyrosine + S-Adenosyl-L-methionine <=> 5-Amino-5-(4-hydroxybenzyl)-6-(D-ribitylimino)-5,6-dihydrouracil + Iminoglycine + L-Methionine + 5'-Deoxyadenosine (R12161, EC 2.5.1.147). Catalysed by FO synthase: fbiC (DWG14_04813).
Step 2: 5-Amino-5-(4-hydroxybenzyl)-6-(D-ribitylimino)-5,6-dihydrouracil => 7,8-Didemethyl-8-hydroxy-5-deazariboflavin. 5-Amino-5-(4-hydroxybenzyl)-6-(D-ribitylimino)-5,6-dihydrouracil + S-Adenosyl-L-methionine <=> 7,8-Didemethyl-8-hydroxy-5-deazariboflavin + Ammonia + L-Methionine + 5'-Deoxyadenosine (R12162, EC 4.3.1.32). Catalysed by FO synthase: fbiC.
Step 3: New starting compound: (2S)-2-Phospholactate => (2S)-Lactyl-2-diphospho-5'-guanosine. (2S)-2-Phospholactate + GTP <=> (2S)-Lactyl-2-diphospho-5'-guanosine + Diphosphate (R09397, EC 2.7.7.68). Catalysed by 2-phospho-L-lactate/phosphoenolpyruvate guanylyltransferase: cofC_2 (DWG14_02500).
Step 4: (2S)-Lactyl-2-diphospho-5'-guanosine + 7,8-Didemethyl-8-hydroxy-5-deazariboflavin => Coenzyme F420-0. 7,8-Didemethyl-8-hydroxy-5-deazariboflavin + (2S)-Lactyl-2-diphospho-5'-guanosine <=> Coenzyme F420-0 + GMP (R09398, EC 2.7.8.28). Catalysed by LPPG:FO 2-phospho-L-lactate transferase: cofD (DWG14_05054).
Step 5: Coenzyme F420-0 => Coenzyme F420-1. Coenzyme F420-0 + GTP + L-Glutamate <=> Coenzyme F420-1 + GDP + Orthophosphate (R09399, EC 6.3.2.31). Catalysed by dehydro coenzyme F420 reductase / coenzyme F420-0:L-glutamate ligase / coenzyme F420-1:gamma-L-glutamate ligase: fbiB (DWG14_05053).
Step 6: Coenzyme F420-1 => Coenzyme F420. Coenzyme F420-1 + GTP + L-Glutamate <=> Coenzyme F420 + GDP + Orthophosphate (R09400, EC 6.3.2.34). Catalysed by dehydro coenzyme F420 reductase / coenzyme F420-0:L-glutamate ligase / coenzyme F420-1:gamma-L-glutamate ligase: fbiB.

Reaction sequence 3 (genes listed for only part of it):
Step 1: D-Ribulose 5-phosphate + Formaldehyde => D-arabino-Hex-3-ulose 6-phosphate. Reaction R05338. No gene is listed for this step.
Step 2: D-arabino-Hex-3-ulose 6-phosphate => D-Fructose 6-phosphate. Reaction R05339. No gene is listed for this step.
Step 3: D-Fructose 6-phosphate => D-Fructose 1,6-bisphosphate. ATP + D-Fructose 6-phosphate <=> ADP + D-Fructose 1,6-bisphosphate (R00756, EC 2.7.1.11). Catalysed by ATP-dependent phosphofructokinase / diphosphate-dependent phosphofructokinase: pfp_1 (DWG14_00310), pfkA2_1 (DWG14_02720), pfp_2 (DWG14_06211), pfkA2_2 (DWG14_07280).
Step 4: D-Fructose 1,6-bisphosphate <=> D-Glyceraldehyde 3-phosphate. D-Fructose 1,6-bisphosphate <=> Glycerone phosphate + D-Glyceraldehyde 3-phosphate (R01068, EC 4.1.2.13). Catalysed by fructose-bisphosphate aldolase, class II: fba (DWG14_03964), kbaY (DWG14_07641).

Further reactions:
- Glycine => L-Serine. 5,10-Methylenetetrahydrofolate + Glycine + H2O <=> Tetrahydrofolate + L-Serine (R00945, EC 2.1.2.1). Catalysed by glycine hydroxymethyltransferase: glyA2_1 (DWG14_01372), glyA2_2 (DWG14_02607), glyA_1 (DWG14_02778), glyA_2 (DWG14_03289).
- 2-Phospho-D-glycerate <=> Phosphoenolpyruvate. 2-Phospho-D-glycerate <=> Phosphoenolpyruvate + H2O (R00658, EC 4.2.1.11). Catalysed by enolase 1/2/3: eno (DWG14_04968).
- Phosphoenolpyruvate => Oxaloacetate. Orthophosphate + Oxaloacetate <=> H2O + Phosphoenolpyruvate + CO2 (R00345, EC 4.1.1.31). Catalysed by phosphoenolpyruvate carboxylase: ppc (DWG14_04930).
- Oxaloacetate => (S)-Malate. (S)-Malate + NAD+ <=> Oxaloacetate + NADH + H+ (R00342, EC 1.1.1.37). Catalysed by malate dehydrogenase: ldhA (DWG14_00486), mdh (DWG14_03312).
- 5,10-Methylenetetrahydromethanopterin => 5-Methyl-5,6,7,8-tetrahydromethanopterin. 5,10-Methylenetetrahydromethanopterin + Reduced coenzyme F420 <=> 5-Methyl-5,6,7,8-tetrahydromethanopterin + Coenzyme F420 (R04464, EC 1.5.98.2). Catalysed by 5,10-methylenetetrahydromethanopterin reductase: fgd2_1 (DWG14_02663).
- Acetate <=> Acetyl phosphate. ATP + Acetate <=> ADP + Acetyl phosphate (R00315, EC 2.7.2.1). Catalysed by acetate kinase: ackA (DWG14_02722).
- Acetyl phosphate <=> Acetyl-CoA. Acetyl-CoA + Orthophosphate <=> CoA + Acetyl phosphate (R00230, EC 2.3.1.8). Catalysed by phosphate acetyltransferase: pta (DWG14_02721).
- Acetate <=> Acetyl-CoA. ATP + Acetate + CoA <=> AMP + Diphosphate + Acetyl-CoA (R00235, EC 6.2.1.1). Catalysed by acetyl-CoA synthetase: acsA_2 (DWG14_01842), acsA_3 (DWG14_03850).
- (2R)-O-Phospho-3-sulfolactate => (2R)-3-Sulfolactate. (2R)-O-Phospho-3-sulfolactate + H2O <=> (2R)-3-Sulfolactate + Orthophosphate (R05789, EC 3.1.3.71). Catalysed by 2-phosphosulfolactate phosphatase: comB (DWG14_00762).
- (2R)-3-Sulfolactate => 3-Sulfopyruvate. (2R)-3-Sulfolactate + NAD+ <=> 3-Sulfopyruvate + NADH + H+ (R07136, EC 1.1.1.337, 1.1.1.37). Catalysed by malate dehydrogenase: ldhA, mdh; L-2-hydroxycarboxylate dehydrogenase (NAD+): dpkA (DWG14_06080).
- D-Fructose 1,6-bisphosphate => D-Fructose 6-phosphate. D-Fructose 1,6-bisphosphate + H2O <=> D-Fructose 6-phosphate + Orthophosphate (R00762, EC 3.1.3.11). Catalysed by fructose-1,6-bisphosphatase II: glpX (DWG14_03066).
- L-Serine => 5,10-Methylenetetrahydromethanopterin. L-Serine + 5,6,7,8-Tetrahydromethanopterin <=> 5,10-Methylenetetrahydromethanopterin + Glycine + H2O (R09099, EC 2.1.2.1). Catalysed by glycine hydroxymethyltransferase: glyA2_1, glyA2_2, glyA_1, glyA_2.
- 2-Phospho-D-glycerate <=> 3-Phospho-D-glycerate (R01518, EC 5.4.2.11). Catalysed by 2,3-bisphosphoglycerate-dependent phosphoglycerate mutase: gpmA_2 (DWG14_04607); 2,3-bisphosphoglycerate-dependent phosphoglycerate mutase: DWG14_00468.
- Phosphoenolpyruvate => Enolpyruvoyl-2-diphospho-5'-guanosine. Phosphoenolpyruvate + GTP <=> Enolpyruvoyl-2-diphospho-5'-guanosine + Diphosphate (R12646, EC 2.7.7.105). Catalysed by 2-phospho-L-lactate/phosphoenolpyruvate guanylyltransferase: cofC_2.
- Enolpyruvoyl-2-diphospho-5'-guanosine + 7,8-Didemethyl-8-hydroxy-5-deazariboflavin => Dehydro coenzyme F420-0. Enolpyruvoyl-2-diphospho-5'-guanosine + 7,8-Didemethyl-8-hydroxy-5-deazariboflavin <=> GMP + Dehydro coenzyme F420-0 (R12648, EC 2.7.8.28). Catalysed by LPPG:FO 2-phospho-L-lactate transferase: cofD.
- Dehydro coenzyme F420-0 => Coenzyme F420-0. Coenzyme F420-0 + FMN <=> Dehydro coenzyme F420-0 + Reduced FMN (R12720, EC 1.3.8.17). Catalysed by dehydro coenzyme F420 reductase / coenzyme F420-0:L-glutamate ligase / coenzyme F420-1:gamma-L-glutamate ligase: fbiB.
- Formate => CO2. Formate + NAD+ <=> H+ + CO2 + NADH (R00519, EC 1.17.1.9). Catalysed by formate dehydrogenase major subunit: DWG14_01609; formate dehydrogenase iron-sulfur subunit: hndC (DWG14_01610); formate dehydrogenase subunit delta: DWG14_01608; formate dehydrogenase subunit gamma: hndA (DWG14_01611), fdnI (DWG14_06779), fdoI (DWG14_08381).
- Formaldehyde => Formate. Formaldehyde + NAD+ + H2O <=> Formate + NADH + H+ (R00604, EC 1.2.1.46). Catalysed by glutathione-independent formaldehyde dehydrogenase: fdhA (DWG14_05566).
- S-(Hydroxymethyl)glutathione => S-Formylglutathione. S-(Hydroxymethyl)glutathione + NAD+ <=> S-Formylglutathione + NADH + H+ (R06983, EC 1.1.1.284). Catalysed by S-(hydroxymethyl)glutathione dehydrogenase / alcohol dehydrogenase: adhD_2 (DWG14_05993), DWG14_06749.

Name of this pathway: Methane metabolism - Streptomyces griseorubiginosus
KEGG pathway sge00680
Class: Metabolism > Energy metabolism

Methane is metabolized principally by methanotrophs and methanogens in the global carbon cycle. Methanotrophs consume methane as the only source of carbon, while methanogens produce methane as a metabolic byproduct. Methylotrophs, which are microorganisms that can obtain energy for growth by oxidizing one-carbon compounds, such as methanol and methane, are situated between methanotrophs and methanogens. Methanogens can obtain energy for growth by converting a limited number of substrates to methane under anaerobic conditions. Three types of methanogenic pathways are known: CO2 to methane, methanol to methane, and acetate to methane. Methanogens use 2-mercaptoethanesulfonate (CoM; coenzyme M) as the terminal methyl carrier in methanogenesis and have four enzymes for CoM biosynthesis. Coenzyme B-Coenzyme M heterodisulfide reductase (Hdr), requiring for the final reaction steps of methanogenic pathway, is divided into two types: cytoplasmic HdrABC in most methanogens and membrane-bound HdrED in Methanosarcina species. In methanotrophs and methyltrophs methane is oxidized to form formaldehyde, which is at the diverging point for further oxidation to CO2 for energy source and assimilation for biosynthesis. There are three pathways that convert formaldehyde to C2 or C3 compounds: serine pathway, ribulose monophosphate pathway, and xylulose monophosphate pathway. The first two pathways are found in prokaryotes and the third is found in yeast. As a special case of methylotrophs, various amines can be used as carbon sources in trimethylamine metabolism.

Modules complete in this genome:
- Serine biosynthesis, glycerate-3P => serine (M00020)
